L-arabinan degradation in Fusarium sporotrichioides

Class: Glycan metabolism. Proteins placed by automatic annotation (unreviewed entries).

Other members. Genes: FSPOR_3029 (A0A395SHI7), FSPOR_1546 (A0A395SP89), FSPOR_1219 (A0A395SQA8), FSPOR_388 (A0A395SU03)
